Pectin degradation in Sphingobacterium siyangense

Class: Glycan metabolism. Proteins placed by automatic annotation (unreviewed entries).

Sub-pathway: 2-dehydro-3-deoxy-D-gluconate from pectin
Step 4 of 5: 5-dehydro-4-deoxy-D-glucuronate isomerase (EC 5.3.1.17). Genes: kduI (BCY89_14300, A0A420FHA7)
  5-dehydro-4-deoxy-D-glucuronate = 3-deoxy-D-glycero-2,5-hexodiulosonate [RHEA:23896]
